Isopentenyl diphosphate biosynthesis via DXP pathway in Oceanobacillus piezotolerans

Class: Isoprenoid biosynthesis. Proteins placed by automatic annotation (unreviewed entries).

Sub-pathway: isopentenyl diphosphate from 1-deoxy-D-xylulose 5-phosphate
Step 3 of 6: 4-(cytidine 5'-diphospho)-2-C-methyl-D-erythritol kinase (EC 2.7.1.148). Genes: ispE (D8M04_16580, A0A498DA23)
  4-CDP-2-C-methyl-D-erythritol + ATP = 4-CDP-2-C-methyl-D-erythritol 2-phosphate + ADP + H(+) [RHEA:18437]
